Base excision repair - Roseicyclus marinus
KEGG pathway rmai03410
Organism: Roseicyclus marinus (Prokaryotes > Bacteria > Alphaproteobacteria > Roseicyclus)
The steps and any description are KEGG's general ones. This genome's genes are matched to them by orthology.
Class: Genetic Information Processing > Replication and repair

## Genes
- nth (MACH21_12060): endonuclease III [K10773; EC 3.2.2.-, 4.2.99.18]
- MACH21_02390: A/G-specific adenine glycosylase [K03575; EC 3.2.2.31]
- mutM (MACH21_34060): formamidopyrimidine-DNA glycosylase [K10563; EC 3.2.2.23, 4.2.99.18]
- MACH21_13820: 3-methyladenine DNA glycosylase [K01247; EC 3.2.2.21]
- MACH21_30160: DNA-3-methyladenine glycosylase I [K01246; EC 3.2.2.20]
- MACH21_02280: uracil-DNA glycosylase [K21929; EC 3.2.2.27]
- xthA1 (MACH21_02620): exodeoxyribonuclease III [K01142; EC 3.1.11.2]
- xthA (MACH21_11090): exodeoxyribonuclease III [K01142; EC 3.1.11.2]
- MACH21_12120: DNA polymerase I [K02335; EC 2.7.7.7]
- MACH21_09450: single-stranded-DNA-specific exonuclease RecJ [K07462; EC 3.1.-.-]
- ligA (MACH21_13180): DNA ligase [K01972; EC 6.5.1.2]
